Phospholipid metabolism in Phytoactinopolyspora mesophila

Class: Lipid metabolism. Proteins placed by automatic annotation (unreviewed entries).

Other members. Genes: F7O44_04940 (A0A7K3LZG5), pgsA (F7O44_19435, A0A7K3M7I2)
